Organism: Homo sapiens

Components:
- PKN2 (Serine/threonine-protein kinase N2, UniProt Q16513)
- PNMA2 (Paraneoplastic antigen Ma2, UniProt Q9UL42)

hu.MAP: huMAP3_07912.1
Evidence: machine learning method evidence used in automatic assertion (ECO:0008004)

Complex: Predicted complex PKN2-PNMA2
Complex Portal accession: CPX-22065